A KEGG organism pathway
Organism: Arachis duranensis (Eukaryotes > Plants > Eudicots > Pea family)
Genes are placed on KEGG's reference pathway by orthology. The organism may not use every step.
Only part of this genome's gene assignments is listed here.

[Reactions]
* Succinate + Quinone => Fumarate + Hydroquinone. Quinone + Succinate <=> Hydroquinone + Fumarate (R02164, EC 1.3.5.1). Catalysed by succinate dehydrogenase (ubiquinone) flavoprotein subunit: 107487854; succinate dehydrogenase (ubiquinone) iron-sulfur subunit: 107486162, 107494875; succinate dehydrogenase (ubiquinone) cytochrome b560 subunit: 107477767; succinate dehydrogenase (ubiquinone) subunit 4: 107458255, 107482462.
* Ubiquinone + NADH + H+ => Ubiquinol + NAD+. Ubiquinone + NADH + H+ + 4 H+ <=> Ubiquinol + NAD+ + 4 H+ (R11945, EC 7.1.1.2). Catalysed by NADH-ubiquinone oxidoreductase chain 2: 107472565; NADH-ubiquinone oxidoreductase chain 3: 127741637, 127743779, 127744546, 127744549, 127744643, 127744646; NADH-ubiquinone oxidoreductase chain 4: 127744524; NADH-ubiquinone oxidoreductase chain 6: 127744287, 127744495, 127744648, 127745507, 127745509; NADH dehydrogenase (ubiquinone) Fe-S protein 1: 107481037; NADH dehydrogenase (ubiquinone) Fe-S protein 2: 127741575, 127744635; NADH dehydrogenase (ubiquinone) Fe-S protein 3: 127744606, 127744687, 127746480; NADH dehydrogenase (ubiquinone) Fe-S protein 7: 107495615; NADH dehydrogenase (ubiquinone) Fe-S protein 8: 107481457; NADH dehydrogenase (ubiquinone) flavoprotein 1: 107466206; NADH dehydrogenase (ubiquinone) flavoprotein 2: 107461061; NAD(P)H-quinone oxidoreductase subunit 1: ndhA (54696014); NAD(P)H-quinone oxidoreductase subunit 2: 127744758, ndhB (54695959), ndhB (54696016); NAD(P)H-quinone oxidoreductase subunit 3: ndhC (54695944); NAD(P)H-quinone oxidoreductase subunit 4: 127744597, ndhD (54695922); NAD(P)H-quinone oxidoreductase subunit 4L: ndhE (54695978); NAD(P)H-quinone oxidoreductase subunit 5: ndhF (54696037); NAD(P)H-quinone oxidoreductase subunit 6: ndhG (54695927); NAD(P)H-quinone oxidoreductase subunit H: 107484724, 110280986, 127741514, ndhH (54695914); NAD(P)H-quinone oxidoreductase subunit I: 127745807, ndhI (54695918); NAD(P)H-quinone oxidoreductase subunit J: 127741543, ndhJ (54695977); NAD(P)H-quinone oxidoreductase subunit K: 107479826, 110277313, 127741173, ndhK (54696027).
* Ubiquinone + Succinate <=> Ubiquinol + Fumarate (R13223, EC 1.3.5.1). Catalysed by succinate dehydrogenase (ubiquinone) flavoprotein subunit: 107487854; succinate dehydrogenase (ubiquinone) iron-sulfur subunit: 107486162, 107494875.

[Other genes on the map]
* 107494602: cytochrome b-c1 complex subunit Rieske-4, mitochondrial [K00411; EC 7.1.1.8]
* 107494603: cytochrome b-c1 complex subunit Rieske-4, mitochondrial [K00411; EC 7.1.1.8]
* 107494604: cytochrome b-c1 complex subunit Rieske-4, mitochondrial [K00411; EC 7.1.1.8]
* 127743750: cytochrome b [K00412]
* 127743751: cytochrome b [K00412]
* 127743762: cytochrome b [K00412]
* 127743781: cytochrome b [K00412]
* 127743792: cytochrome b [K00412]
* 127744019: cytochrome b [K00412]
* 127744505: cytochrome b [K00412]
* 127744506: cytochrome b [K00412]
* 127744507: cytochrome b [K00412]
* 127744667: cytochrome b [K00412]
* 127748364: cytochrome b [K00412]
* 127748379: cytochrome b [K00412]
* 107472013: cytochrome c1-2, heme protein, mitochondrial [K00413]
* 107468699: ubiquinol-cytochrome c reductase subunit 6 [K00416]
* 107495308: ubiquinol-cytochrome c reductase subunit 7 [K00417]
* 107493971: ubiquinol-cytochrome c reductase subunit 9 [K00419]
* 107468606: soluble inorganic pyrophosphatase 6, chloroplastic [K01507; EC 3.6.1.1]
* 107473106: soluble inorganic pyrophosphatase 1 [K01507; EC 3.6.1.1]
* 107474035: soluble inorganic pyrophosphatase 4 [K01507; EC 3.6.1.1]
* 107480536: soluble inorganic pyrophosphatase 6, chloroplastic [K01507; EC 3.6.1.1]
* 107487965: soluble inorganic pyrophosphatase [K01507; EC 3.6.1.1]
* 107491676: soluble inorganic pyrophosphatase 4 [K01507; EC 3.6.1.1]
* 107491830: soluble inorganic pyrophosphatase 1 [K01507; EC 3.6.1.1]
* 107459575: ATPase 9, plasma membrane-type [K01535; EC 7.1.2.1]
* 107460254: LOW QUALITY PROTEIN: plasma membrane ATPase 4 [K01535; EC 7.1.2.1]
* 107461095: ATPase 8, plasma membrane-type isoform X1 [K01535; EC 7.1.2.1]
* 107463035: plasma membrane ATPase 4 isoform X1 [K01535; EC 7.1.2.1]
* 107463726: plasma membrane ATPase-like isoform X3 [K01535; EC 7.1.2.1]
* 107467575: ATPase 11, plasma membrane-type isoform X1 [K01535; EC 7.1.2.1]
* 107471074: plasma membrane ATPase 1 [K01535; EC 7.1.2.1]
* 107478528: ATPase 8, plasma membrane-type-like isoform X1 [K01535; EC 7.1.2.1]
* 107483810: plasma membrane ATPase 4 [K01535; EC 7.1.2.1]
* 107486150: plasma membrane ATPase 2 isoform X1 [K01535; EC 7.1.2.1]
* 107491880: ATPase 10, plasma membrane-type [K01535; EC 7.1.2.1]
* 107495301: plasma membrane ATPase 4 [K01535; EC 7.1.2.1]
* 127744503: putative ATP synthase protein YMF19 [K02109]
* 127744504: putative ATP synthase protein YMF19 [K02109]
* atpH (54695920): F-type H+-transporting ATPase subunit c [K02110]
* atpA (54696019): ATP synthase CF1 alpha subunit [K02111; EC 7.1.2.2, 7.2.2.1]
* atpB (54696026): ATP synthase CF1 beta subunit [K02112; EC 7.1.2.2, 7.2.2.1]
* 107489834: F-type H+-transporting ATPase subunit delta [K02113]
* atpE (54695946): F-type H+-transporting ATPase subunit epsilon [K02114]
* 127744285: ATP synthase subunit a-like [K02126]
* 127744286: ATP synthase subunit a-like [K02126]
* 127744494: ATP synthase subunit a-like [K02126]
* 127744647: ATP synthase subunit a-like [K02126]
* 127745500: ATP synthase subunit a-like [K02126]
* 127745503: ATP synthase subunit a-like [K02126]
* 127740623: ATP synthase subunit 9, mitochondrial [K02128]
* 127744385: ATP synthase subunit 9, mitochondrial [K02128]
* 127744386: ATP synthase subunit 9, mitochondrial [K02128]
* 127744387: ATP synthase subunit 9, mitochondrial [K02128]
* 127743806: ATP synthase subunit alpha, mitochondrial [K02132]
* 107467373: ATP synthase subunit beta, mitochondrial [K02133; EC 7.1.2.2]
* 107482497: F-type H+-transporting ATPase subunit epsilon [K02135]
* 107471024: F-type H+-transporting ATPase subunit gamma [K02136]
* 107462784: F-type H+-transporting ATPase subunit O [K02137]
* 107467872: F-type H+-transporting ATPase subunit d [K02138]
* 107490151: F-type H+-transporting ATPase subunit g [K02140]
* 107482513: V-type proton ATPase catalytic subunit A [K02145; EC 7.1.2.2]
* 107486745: V-type H+-transporting ATPase subunit d [K02146]
* 107494708: V-type H+-transporting ATPase subunit C [K02148]
* 107482074: V-type proton ATPase subunit F [K02151]
* 107493163: V-type proton ATPase subunit F [K02151]
* 107463666: V-type proton ATPase subunit G [K02152]
* 107461636: V-type proton ATPase subunit a1 isoform X1 [K02154]
* 107459124: V-type proton ATPase 16 kDa proteolipid subunit isoform X1 [K02155]
* 107476616: V-type proton ATPase 16 kDa proteolipid subunit [K02155]
* 107488047: V-type proton ATPase 16 kDa proteolipid subunit [K02155]
* 127743773: cytochrome c oxidase subunit 1 [K02256; EC 7.1.1.9]
* 127743782: cytochrome c oxidase subunit 1 [K02256; EC 7.1.1.9]
* 127744478: cytochrome c oxidase subunit 1 [K02256; EC 7.1.1.9]
* 127744497: cytochrome c oxidase subunit 1 [K02256; EC 7.1.1.9]
* 127744498: cytochrome c oxidase subunit 1 [K02256; EC 7.1.1.9]
* 127744499: cytochrome c oxidase subunit 1 [K02256; EC 7.1.1.9]
* 107467715: protoheme IX farnesyltransferase, mitochondrial [K02257; EC 2.5.1.141]
* 107481024: cytochrome c oxidase assembly protein COX11, mitochondrial [K02258]
* 107475625: cytochrome c oxidase assembly protein COX15 [K02259; EC 1.17.99.9]
* 107462576: cytochrome c oxidase copper chaperone 2 [K02260]
* 107478448: cytochrome c oxidase copper chaperone 2 [K02260]
* 107472421: uncharacterized protein LOC107472421 [K02261]
* 107492039: cytochrome c oxidase subunit 2-like [K02261]
* 127746502: cytochrome c oxidase subunit 2-like [K02261]
* 127743777: cytochrome c oxidase subunit 3 [K02262]
* 127744513: cytochrome c oxidase subunit 3 [K02262]
* 127744544: cytochrome c oxidase subunit 3 [K02262]
* 127744547: cytochrome c oxidase subunit 3 [K02262]
* 127744641: cytochrome c oxidase subunit 3 [K02262]
* 127744644: cytochrome c oxidase subunit 3 [K02262]
* 127748552: cytochrome c oxidase subunit 3 [K02262]
* 107458316: internal alternative NAD(P)H-ubiquinone oxidoreductase A2, mitochondrial [K03885; EC 1.6.5.9]
* 107462142: external alternative NAD(P)H-ubiquinone oxidoreductase B1, mitochondrial [K03885; EC 1.6.5.9]
* 107468689: external alternative NAD(P)H-ubiquinone oxidoreductase B2, mitochondrial [K03885; EC 1.6.5.9]
* 107477909: external alternative NAD(P)H-ubiquinone oxidoreductase B1, mitochondrial [K03885; EC 1.6.5.9]
* 107477979: external alternative NAD(P)H-ubiquinone oxidoreductase B3, mitochondrial-like [K03885; EC 1.6.5.9]
* 107480630: external alternative NAD(P)H-ubiquinone oxidoreductase B2, mitochondrial [K03885; EC 1.6.5.9]
* 107480643: internal alternative NAD(P)H-ubiquinone oxidoreductase A1, mitochondrial [K03885; EC 1.6.5.9]
* 107490736: internal alternative NAD(P)H-ubiquinone oxidoreductase A1, mitochondrial [K03885; EC 1.6.5.9]
* 107492482: NADH dehydrogenase (ubiquinone) Fe-S protein 5 [K03938]
* 107477349: NADH dehydrogenase (ubiquinone) Fe-S protein 6 [K03939]
* 107485404: NADH dehydrogenase (ubiquinone) 1 alpha subcomplex subunit 1 [K03945]
* 107491090: NADH dehydrogenase (ubiquinone) 1 alpha subcomplex subunit 5 [K03949]
* 107462939: NADH dehydrogenase (ubiquinone) 1 alpha subcomplex subunit 6 [K03950]
* 107475571: NADH dehydrogenase (ubiquinone) 1 alpha subcomplex subunit 8 [K03952]
* 107473885: NADH dehydrogenase (ubiquinone) 1 alpha subcomplex subunit 9 [K03953]
* 107485940: acyl carrier protein 2, mitochondrial [K03955]
* 107476621: NADH dehydrogenase (ubiquinone) 1 beta subcomplex subunit 9 [K03965]
* 107490416: NADH dehydrogenase (ubiquinone) 1 beta subcomplex subunit 10 [K03966]
* 107486094: cytochrome c [K08738]
* 107483346: probable NADH dehydrogenase [ubiquinone] 1 alpha subcomplex subunit 12 [K11352]
* 107488459: probable NADH dehydrogenase [ubiquinone] 1 alpha subcomplex subunit 12 [K11352]
* 107481659: NADH dehydrogenase (ubiquinone) 1 alpha subcomplex subunit 13 [K11353]

Name of this pathway: Oxidative phosphorylation - Arachis duranensis
KEGG pathway adu00190
Class: Metabolism > Energy metabolism

[Modules complete in this genome]
* NADH dehydrogenase (ubiquinone) Fe-S protein/flavoprotein complex, mitochondria (M00143)
* NAD(P)H:quinone oxidoreductase, chloroplasts and cyanobacteria (M00145)
* Succinate dehydrogenase (ubiquinone) (M00148)
* Cytochrome bc1 complex respiratory unit (M00151)
* F-type ATPase, prokaryotes and chloroplasts (M00157)
